Sec pathway in Rhodophyticola CCM32

Genome GCF_004751985.1 (Alphaproteobacteria); 8 of 9 orthologous groups present.

- SecA, Preprotein translocase subunit SecA (COG0653): E2K80_RS16320 (WP_135375959.1, 903 aa)
- SecB, Preprotein translocase subunit SecB (COG1952): E2K80_RS16090 (WP_135375919.1, 167 aa)
- SecE, Preprotein translocase subunit SecE (COG0690): E2K80_RS17580 (WP_135376177.1, 65 aa)
- SecG, Protein translocase subunit SecG (COG1314): E2K80_RS01715 (WP_135372164.1, 125 aa)
- SecY, Preprotein translocase subunit SecY (COG0201): E2K80_RS17805 (WP_135376217.1, 456 aa)
- Srp, Signal recognition particle GTPase Srp/Ffh (COG0541): E2K80_RS13080 (WP_135375401.1, 502 aa)
- FtsY, Signal recognition particle GTPase FtsY (COG0552): E2K80_RS05035 (WP_135373356.1, 386 aa)
- YidC, Membrane protein insertase Oxa1/YidC/SpoIIIJ (COG0706): E2K80_RS17920 (WP_135376239.1, 609 aa)
Not found in this genome: Oxa1 (COG1422)
